Streptomycin biosynthesis - Dermacoccus sp. PAMC28757
KEGG pathway derm00521
Organism: Dermacoccus sp. PAMC28757 (Prokaryotes > Bacteria > Actinomycetota > Dermacoccus)
Projected from a reference pathway through KEGG orthologs, so not all of it need apply to this organism.
Class: Metabolism > Biosynthesis of other secondary metabolites

Streptomycin is an aminocyclitol-aminoglycoside antibiotic produced by Streptomyces griseus. Streptomycin consists of aminocyclitol (streptidine), 6-deoxyhexose (streptose), and N-methyl-L-glucosamine moieties, which are formed by independent biosynthetic pathways. All of the moieties are derived from D-glucose. The streptidine moiety is synthesized via myo-inositol, which is then oxidized at C-1 and transaminated to give scyllo-inosamine. After phosphorylation, the compound is transamidinated by arginine. The same procedure is repeated at the C-3 position. The streptose moiety is made from D-glucose via a dTDP-glucose pathway. The exact biosynthetic route for the N-methyl-L-glucosamine moiety is unknown, though the biosynthetic gene cluster have been proposed.

dTDP-L-Rha biosynthesis, Glc-1P => dTDP-L-Rha (module M00793, partly present):
1) D-Glucose 1-phosphate => dTDP-glucose. dTTP + D-Glucose 1-phosphate <=> Diphosphate + dTDP-glucose (R02328, EC 2.7.7.24). Catalysed by glucose-1-phosphate thymidylyltransferase: rfbA (H7F30_07390).
2) dTDP-glucose => dTDP-4-oxo-6-deoxy-D-glucose. dTDP-glucose <=> dTDP-4-oxo-6-deoxy-D-glucose + H2O (R06513, EC 4.2.1.46). Catalysed by dTDP-glucose 4,6-dehydratase: rfbB (H7F30_07385), H7F30_10215.
3) dTDP-4-oxo-6-deoxy-D-glucose => dTDP-4-dehydro-beta-L-rhamnose. Reaction R06514. No gene is listed for this step.
4) dTDP-4-dehydro-beta-L-rhamnose => dTDP-L-rhamnose. dTDP-L-rhamnose + NADP+ <=> dTDP-4-dehydro-beta-L-rhamnose + NADPH + H+ (R02777, EC 1.1.1.133). Catalysed by dTDP-4-dehydrorhamnose reductase: rfbD (H7F30_07380).

Further reactions:
- D-Glucose 1-phosphate <=> D-Glucose 6-phosphate (R08639, EC 5.4.2.2). Catalysed by phosphoglucomutase: H7F30_13270.
- D-Glucose 6-phosphate <=> 1D-myo-Inositol 3-phosphate (R07324, EC 5.5.1.4). Catalysed by myo-inositol-1-phosphate synthase: H7F30_03265.
- 1D-myo-Inositol 3-phosphate => myo-Inositol. 1D-myo-Inositol 3-phosphate + H2O <=> myo-Inositol + Orthophosphate (R01187, EC 3.1.3.25). Catalysed by myo-inositol-1(or 4)-monophosphatase: H7F30_11805.
- D-Glucose => D-Glucose 6-phosphate. ATP + D-Glucose <=> ADP + D-Glucose 6-phosphate (R00299, EC 2.7.1.2). Catalysed by glucokinase: H7F30_12015, H7F30_12020.
